Organism: Solanum lycopersicum
Source: MapMan bin assignment (MapMan store resource 539)

Genes assigned to this bin (1):
- LOC101245960 (uncharacterized LOC101245960)

MapMan bin: Protein modification > glycosylation > N-linked glycosylation > dolichol-phosphate-linked oligosaccharide precursor assembly > alpha-1,3/1,6-mannosyltransferase (ALG2)
Identifier: 18.1.1.4.4
Parent bin: Protein modification > glycosylation > N-linked glycosylation > dolichol-phosphate-linked oligosaccharide precursor assembly
